Pathway: Tryptophan metabolism - Naumovozyma castellii
KEGG pathway ncs00380
Organism: Naumovozyma castellii (Eukaryotes > Fungi > Ascomycetes > Saccharomycetes)
Genes are placed on KEGG's reference pathway by orthology. The organism may not use every step.
Class: Metabolism > Amino acid metabolism

Reactions
  3-Hydroxyanthranilate => Cinnavalininate. 2 3-Hydroxyanthranilate + 4 Oxygen <=> Cinnavalininate + 2 Superoxide + 2 Hydrogen peroxide + 2 H+ (R02670, EC 1.11.1.6). Catalysed by catalase: NCAS0B02460 (NCAS_0B02460), NCAS0E01190 (NCAS_0E01190).
  Indole-3-acetaldehyde => Indole-3-acetate. Indole-3-acetaldehyde + NAD+ + H2O <=> Indole-3-acetate + NADH + H+ (R02678, EC 1.2.1.3). Catalysed by aldehyde dehydrogenase (NAD+): NCAS0C02220 (NCAS_0C02220), NCAS0D00880 (NCAS_0D00880), NCAS0E03390 (NCAS_0E03390), NCAS0F01510 (NCAS_0F01510), NCAS0I00370 (NCAS_0I00370).
  (Indol-3-yl)acetamide => Indole-3-acetate. (Indol-3-yl)acetamide + H2O <=> Indole-3-acetate + Ammonia (R03096, EC 3.5.1.4). Catalysed by amidase: NCAS0B02580 (NCAS_0B02580).
  L-Kynurenine => 4-(2-Aminophenyl)-2,4-dioxobutanoate. L-Kynurenine + 2-Oxoglutarate <=> 4-(2-Aminophenyl)-2,4-dioxobutanoate + L-Glutamate (R01956, EC 2.6.1.7). Catalysed by kynurenine aminotransferase: NCAS0A09200 (NCAS_0A09200).
  3-Hydroxy-L-kynurenine => 4-(2-Amino-3-hydroxyphenyl)-2,4-dioxobutanoate. 3-Hydroxy-L-kynurenine + 2-Oxoglutarate <=> 4-(2-Amino-3-hydroxyphenyl)-2,4-dioxobutanoate + L-Glutamate (R04171, EC 2.6.1.7). Catalysed by kynurenine aminotransferase: NCAS0A09200.
  2-Oxoadipate => Glutaryl-CoA. 2-Oxoadipate + CoA + NAD+ <=> Glutaryl-CoA + CO2 + NADH + H+ (R01933, EC 1.2.1.-). Catalysed by dihydrolipoyl dehydrogenase: NCAS0J00500 (NCAS_0J00500); 2-oxoglutarate dehydrogenase E2 component (dihydrolipoamide succinyltransferase): NCAS0B03620 (NCAS_0B03620).
  Acetoacetyl-CoA => Acetyl-CoA. 2 Acetyl-CoA <=> CoA + Acetoacetyl-CoA (R00238, EC 2.3.1.9). Catalysed by acetyl-CoA C-acetyltransferase: NCAS0C02500 (NCAS_0C02500).
  5-Hydroxyindoleacetaldehyde => 5-Hydroxyindoleacetate. 5-Hydroxyindoleacetaldehyde + NAD+ + H2O <=> 5-Hydroxyindoleacetate + H+ + NADH (R04903, EC 1.2.1.3). Catalysed by aldehyde dehydrogenase (NAD+): NCAS0C02220, NCAS0D00880, NCAS0E03390, NCAS0F01510, NCAS0I00370.

Other genes on the map
  NCAS0E00670 (NCAS_0E00670): bifunctional 2-aminoadipate transaminase/aromatic-amino-acid:2-oxoglutarate transaminase [K00838; EC 2.6.1.57, 2.6.1.39, 2.6.1.27, 2.6.1.5]
